Peptidoglycan biosynthesis in Borreliella lanei

Class: Cell wall biogenesis. Proteins placed by automatic annotation (unreviewed entries).

Member: D-alanine--D-alanine ligase (EC 6.3.2.4). Genes: ddl (HNQ06_000843, A0A7W9ZBQ2)
  2 D-alanine + ATP = D-alanyl-D-alanine + ADP + phosphate + H(+) [RHEA:11224]
Member: UDP-N-acetylmuramate dehydrogenase (EC 1.3.1.98). Genes: murB (HNQ06_000243, A0A7X0DJE4)
  UDP-N-acetyl-alpha-D-muramate + NADP(+) = UDP-N-acetyl-3-O-(1-carboxyvinyl)-alpha-D-glucosamine + NADPH + H(+) [RHEA:12248]
Member: UDP-N-acetylmuramoyl-L-alanine--D-glutamate ligase (EC 6.3.2.9). Genes: murD (HNQ06_000256, A0A7X0DJB6)
  UDP-N-acetyl-alpha-D-muramoyl-L-alanine + D-glutamate + ATP = UDP-N-acetyl-alpha-D-muramoyl-L-alanyl-D-glutamate + ADP + phosphate + H(+) [RHEA:16429]
Member: UDP-N-acetylglucosamine 1-carboxyvinyltransferase (EC 2.5.1.7). Genes: murA (HNQ06_000365, A0A7W9ZAX4)
  phosphoenolpyruvate + UDP-N-acetyl-alpha-D-glucosamine = UDP-N-acetyl-3-O-(1-carboxyvinyl)-alpha-D-glucosamine + phosphate [RHEA:18681]
Member: UDP-N-acetylmuramate--L-alanine ligase (EC 6.3.2.8). Genes: murC (HNQ06_000032, A0A7X0DKV4)
  UDP-N-acetyl-alpha-D-muramate + L-alanine + ATP = UDP-N-acetyl-alpha-D-muramoyl-L-alanine + ADP + phosphate + H(+) [RHEA:23372]
Member: UDP-N-acetylmuramoyl-tripeptide--D-alanyl-D-alanine ligase (EC 6.3.2.10). Genes: HNQ06_000535 (A0A7W9ZAT0)
  D-alanyl-D-alanine + UDP-N-acetyl-alpha-D-muramoyl-L-alanyl-gamma-D-glutamyl-meso-2,6-diaminopimelate + ATP = UDP-N-acetyl-alpha-D-muramoyl-L-alanyl-gamma-D-glutamyl-meso-2,6-diaminopimeloyl-D-alanyl-D-alanine + ADP + phosphate + H(+) [RHEA:28374]
Member: phospho-N-acetylmuramoyl-pentapeptide-transferase (EC 2.7.8.13). Genes: mraY (HNQ06_000534, A0A7W9ZAU6)
  UDP-N-acetyl-alpha-D-muramoyl-L-alanyl-gamma-D-glutamyl-meso-2,6-diaminopimeloyl-D-alanyl-D-alanine + di-trans,octa-cis-undecaprenyl phosphate = di-trans,octa-cis-undecaprenyl diphospho-N-acetyl-alpha-D-muramoyl-L-alanyl-D-glutamyl-meso-2,6-diaminopimeloyl-D-alanyl-D-alanine + UMP [RHEA:28386]
Member: undecaprenyldiphospho-muramoylpentapeptide beta-N-acetylglucosaminyltransferase (EC 2.4.1.227). Genes: murG (HNQ06_000082, A0A7W9ZA08)
  di-trans,octa-cis-undecaprenyl diphospho-N-acetyl-alpha-D-muramoyl-L-alanyl-D-glutamyl-meso-2,6-diaminopimeloyl-D-alanyl-D-alanine + UDP-N-acetyl-alpha-D-glucosamine = di-trans,octa-cis-undecaprenyl diphospho-[N-acetyl-alpha-D-glucosaminyl-(1->4)]-N-acetyl-alpha-D-muramoyl-L-alanyl-D-glutamyl-meso-2,6-diaminopimeloyl-D-alanyl-D-alanine + UDP + H(+) [RHEA:31227]
Other members. Genes: murJ (HNQ06_000038, A0A7W9Z9Y2), HNQ06_000236 (A0A7W9ZA93), murE (HNQ06_000844, A0A7W9ZDI5)
